(R)-pantothenate biosynthesis in Azohydromonas caseinilytica

Class: Cofactor biosynthesis. Proteins placed by automatic annotation (unreviewed entries).

Sub-pathway: (R)-pantoate from 3-methyl-2-oxobutanoate
Step 1 of 2: 3-methyl-2-oxobutanoate hydroxymethyltransferase (EC 2.1.2.11). Genes: panB (HHL10_02710, A0A848F742)
  (6R)-5,10-methylene-5,6,7,8-tetrahydrofolate + 3-methyl-2-oxobutanoate + H2O = 2-dehydropantoate + (6S)-5,6,7,8-tetrahydrofolate [RHEA:11824]
Step 2 of 2: 2-dehydropantoate 2-reductase (EC 1.1.1.169). Genes: HHL10_13795 (A0A848FCA9), HHL10_23215 (A0A848FFI0), HHL10_25685 (A0A848FGU6)
  (R)-pantoate + NADP(+) = 2-dehydropantoate + NADPH + H(+) [RHEA:16233]

Sub-pathway: (R)-pantothenate from (R)-pantoate and beta-alanine
Step 1 of 1: pantoate--beta-alanine ligase (AMP-forming) (EC 6.3.2.1). Genes: panC (HHL10_02705, A0A848F6J1)
  (R)-pantoate + beta-alanine + ATP = (R)-pantothenate + AMP + diphosphate + H(+) [RHEA:10912]
